Organism: Rattus norvegicus (translated from human by orthology)

Regulation collected from pathway and interaction resources:
A0A0G2JSI8 regulates transcription of [this gene product] [HTRIdb; PMID 20610535]
E2f4 regulates transcription of [this gene product] [HTRIdb; PMID 17531812]
Binding partners, no direction known: A0A0G2JVK3 [HuRI, IntAct; PMID 27107012, 32296183]; A0A0G2KAB7 [HuRI, IntAct; PMID 32296183]; A0A8I5ZRM8 [HuRI, IntAct; PMID 32296183]; A0A8I6A0B9 [HuRI, IntAct; PMID 27107012, 32296183]; A0A8I6A3H2 [HuRI, IntAct; PMID 27107012, 32296183]; A0A8I6ABX7 [HuRI, IntAct; PMID 27107012, 32296183]; A0A8I6AH24 [HuRI, IntAct; PMID 32296183]; A6KMN9 [HuRI, IntAct; PMID 27107012, 32296183]; A6KMP7 [HuRI, IntAct; PMID 27107012, 32296183]; D3ZFL2 [HuRI, IntAct; PMID 27107012, 32296183]; D3ZG46 [HuRI, IntAct; PMID 27107012, 32296183]; Eif4b [HuRI, IntAct; PMID 27107012, 32296183]; LOC102549828 [HuRI, IntAct; PMID 27107012, 32296183]; LOC120100586 [HuRI, IntAct; PMID 27107012, 32296183]; LOC134485747 [HuRI, IntAct; PMID 32296183]; Lce1f [HuRI, IntAct; PMID 27107012, 32296183]; Lce1g [HuRI, IntAct; PMID 27107012, 32296183]; Lce3d [HuRI, IntAct; PMID 32296183]; Lce3fl1 [HuRI, IntAct; PMID 32296183]; M0R5X4 [HuRI, IntAct; PMID 27107012, 32296183]; Otx1 [HuRI, IntAct; PMID 27107012, 32296183]

Target: Krtap1-5
Identifier: O70149